# Coenzyme metabolism > phylloquinone biosynthesis > 1,4-dihydroxy-2-naphthoyl-CoA thioesterase (MenH/DHNAT)

Organism: Zea mays
Source: MapMan bin assignment (PLAZA 5.0)

Genes assigned to this bin (3):
- LOC100277871 (14-dihydroxy-2-naphthoyl-CoA thioesterase 1)
- LOC100383169 (14-dihydroxy-2-naphthoyl-CoA thioesterase 1)
- LOC100283760 (acyl-CoA thioesterase/ catalytic/ hydrolase, acting on ester bonds)

Identifier: 7.14.6
Parent bin: Coenzyme metabolism > phylloquinone biosynthesis
